Organism: Streptomyces piniterrae. Proteins placed by automatic annotation (unreviewed entries).

Member: aldose 1-epimerase (EC 5.1.3.3). Genes: FCH28_10045 (A0A4U0NMQ4)
  alpha-D-glucose = beta-D-glucose [RHEA:10264]

Pathway: hexose metabolism (carbohydrate metabolism) in Streptomyces piniterrae.
